GMP biosynthesis in Tolypothrix bouteillei VB521301

Class: Purine metabolism. Proteins placed by automatic annotation (unreviewed entries).

Sub-pathway: GMP from XMP (L-Gln route)
Step 1 of 1: GMP synthase (glutamine-hydrolyzing) (EC 6.3.5.2). Genes: guaA (DA73_0400008325, A0A0C1QZ15)
  XMP + L-glutamine + ATP + H2O = GMP + L-glutamate + AMP + diphosphate + 2 H(+) [RHEA:11680]
